# Cell cycle organisation > cytokinesis > endoplasmic reticulum (ER) reorganisation > regulatory E3 ubiquitin protein ligase (LUNAPARK)

Organism: Erigeron canadensis
Source: MapMan bin assignment (PLAZA 5.0)

Genes assigned to this bin (3):
- ECA234G4150
- ECA236G1370
- ECA240G4580

Identifier: 13.4.5.3
Parent bin: Cell cycle organisation > cytokinesis > endoplasmic reticulum (ER) reorganisation
